Pentose and glucuronate interconversion in Blautia faecicola

Class: Carbohydrate metabolism. Proteins placed by automatic annotation (unreviewed entries).

Member: mannonate dehydratase (EC 4.2.1.8). Genes: uxuA (ETP43_03450, A0A4Q1RFJ2)
  D-mannonate = 2-dehydro-3-deoxy-D-gluconate + H2O [RHEA:20097]
